Organism: Homo sapiens
Evidence: text mining, prediction, high-throughput screens or automatic expansion of pathway diagrams; not curated as such by hand

Text-mined or predicted regulation:
1. ESR1 (Estrogen receptor) regulates transcription of [this gene product] [HTRIdb, PAZAR, DoRothEA confidence D; PMID 18414489]
2. Transcription factors without a cited paper, each regulates transcription of [this gene product]: CEBPA, CTCF, E2F1, EGR1, GATA3, MITF, TFAP2C [PAZAR, DoRothEA confidence D]; FOXA1 [ENCODE-proximal, PAZAR, DoRothEA confidence D]; GRHL2, ZNF92 [ReMap, DoRothEA confidence D]; STAT1 [PAZAR, ReMap, DoRothEA confidence B]

Target: P2RY6
Identifier: Q15077
Protein name: P2Y purinoceptor 6